Pentose and glucuronate interconversions - Mariprofundus ferrinatatus
KEGG pathway mfn00040
Organism: Mariprofundus ferrinatatus (Prokaryotes > Bacteria > other Pseudomonadota > Mariprofundus)
Genes are placed on KEGG's reference pathway by orthology. The organism may not use every step.
Class: Metabolism > Carbohydrate metabolism

Reactions:
  UDP-glucose <=> UDP-glucuronate. UDP-glucose + H2O + 2 NAD+ <=> UDP-glucuronate + 2 NADH + 2 H+ (R00286, EC 1.1.1.22). Catalysed by UDPglucose 6-dehydrogenase: Ga0123462_1153.
  D-Glucose 1-phosphate => UDP-glucose. UTP + D-Glucose 1-phosphate <=> Diphosphate + UDP-glucose (R00289, EC 2.7.7.9). Catalysed by UTP--glucose-1-phosphate uridylyltransferase: Ga0123462_0046.
  D-Ribulose 5-phosphate <=> D-Xylulose 5-phosphate (R01529, EC 5.1.3.1). Catalysed by ribulose-phosphate 3-epimerase: Ga0123462_1366.
  D-Ribulose 1-phosphate <=> Glycerone phosphate + Glycolaldehyde (R12696, EC 4.1.2.17). Catalysed by L-fuculose-phosphate aldolase: Ga0123462_0648.

Compounds on the reference map, across all species:
Pyruvate; 2-Oxoglutarate; UDP-glucose; D-Glucose 1-phosphate; Glycerone phosphate; Glycerol; UDP-glucuronate; D-Xylose; D-Glucuronate; D-Ribulose 5-phosphate; 2-Dehydro-3-deoxy-D-gluconate; D-Arabinose; D-Xylulose 5-phosphate; L-Arabinose; Glycolaldehyde; D-Ribulose; D-Xylulose; L-Xylulose; D-Galacturonate; Xylitol; 2,5-Dioxopentanoate; Pectate; Ribitol; D-Lyxose; D-Xylonate; L-Ribulose; D-Mannonate; L-Arabitol; D-Tagaturonate; 3-Dehydro-L-gulonate; Pectin; CDP-ribitol; L-Gulonate; D-Altronate; D-Fructuronate; D-Ribitol 5-phosphate; L-Ribulose 5-phosphate; L-Lyxose; D-Arabitol; D-Xylonolactone; Digalacturonate; L-Glyceraldehyde; D-Xylono-1,4-lactone; beta-D-Glucuronoside; L-Xylulose 5-phosphate; 2-Dehydro-3-deoxy-D-xylonate; 5-Dehydro-4-deoxy-D-glucuronate; (4S)-4,6-Dihydroxy-2,5-dioxohexanoate; (4R,5S)-4,5,6-Trihydroxy-2,3-dioxohexanoate; D-Glucuronate 1-phosphate; L-Xylonate; L-Lyxonate; 4-(4-Deoxy-alpha-D-gluc-4-enuronosyl)-D-galacturonate; L-Xylulose 1-phosphate; 3-Dehydro-L-gulonate 6-phosphate; L-Galactonate; 2-Dehydro-3-deoxy-L-galactonate; 3,6-Anhydro-alpha-L-galactopyranose; 3,6-Anhydro-L-galactonate; D-Ribulose 1-phosphate; 4-Deoxy-L-threo-hex-4-enopyranuronate

Related pathways:
  Glycolysis / Gluconeogenesis; Citrate cycle (TCA cycle); Pentose phosphate pathway; Galactose metabolism; Ascorbate and aldarate metabolism; Amino sugar and nucleotide sugar metabolism; Glycerolipid metabolism; Inositol phosphate metabolism; Riboflavin metabolism
